One subsystem of EMBL GEMs Cyanobacterium aponinum PCC 10605, a genome-scale metabolic model of Cyanobacterium aponinum PCC 10605: 30 reactions and 1 gene.
The model file names no subsystems; reactions are grouped by the subsystem or pathway that their identifiers have in BiGG, VMH, KEGG or MetaCyc, so a group may be only a fragment of its pathway.

1. (R)-Propane-1,2-diol transport via diffusion (extracellular to periplasm)
   (R)-Propane-1,2-diol [extracellular space] <-> (R)-Propane-1,2-diol [periplasm]

2. LalaDgluMdap (tripeptide) transport via diffusion (extracellular to periplasm)
   L-alanine-D-glutamate-meso-2,6-diaminoheptanedioate [extracellular space] <-> L-alanine-D-glutamate-meso-2,6-diaminoheptanedioate [periplasm]

3. L-alanine transport via diffusion (extracellular to periplasm)
   L-Alanine [extracellular space] <-> L-Alanine [periplasm]

4. GlcNAc-anhMurNAc transport via diffusion (extracellular to periplasm)
   N-Acetyl-D-glucosamine(anhydrous)N-Acetylmuramic acid [extracellular space] <-> N-Acetyl-D-glucosamine(anhydrous)N-Acetylmuramic acid [periplasm]

5. L-arginine transport via diffusion (extracellular to periplasm)
   L-Arginine [extracellular space] <-> L-Arginine [periplasm]

6. Calcium (Ca+2) transport via diffusion (extracellular to periplasm), EC 3.6.3.8
   Calcium [extracellular space] <-> Calcium [periplasm]

7. L-Cysteinylglycine transport via diffusion (extracellular to periplasm)
   Cys-Gly [extracellular space] <-> Cys-Gly [periplasm]

8. Copper (Cu+1) transport via diffusion (extracellular to periplasm)
   Cu+ [extracellular space] <-> Cu+ [periplasm]

9. D-arabinose transport via diffusion (extracellular to periplasm)
   D Arabinose [extracellular space] <-> D Arabinose [periplasm]
   Genes: WP_015219245.1

10. Formaldehyde transport via diffusion (extracellular to periplasm)
   Formaldehyde [extracellular space] <-> Formaldehyde [periplasm]

11. Iron (II) transport via diffusion (extracellular to periplasm)
   Fe2+ [extracellular space] <-> Fe2+ [periplasm]

12. D-glucose 1-phosphate transport via diffusion
   D-Glucose 1-phosphate [extracellular space] <-> D-Glucose 1-phosphate [periplasm]

13. D-galactose 1-phosphate transport via diffusion (extracellular to periplasm)
   Alpha-D-Galactose 1-phosphate [extracellular space] <-> Alpha-D-Galactose 1-phosphate [periplasm]

14. D-galactose transport via diffusion (extracellular to periplasm)
   D-Galactose [extracellular space] <-> D-Galactose [periplasm]

15. Glucose transport via diffusion (extracellular to periplasm)
   D-Glucose [extracellular space] <-> D-Glucose [periplasm]

16. L-glutamine transport via diffusion (extracellular to periplasm)
   L-Glutamine [extracellular space] <-> L-Glutamine [periplasm]

17. Glycine transport via diffusion (extracellular to periplasm)
   Glycine [extracellular space] <-> Glycine [periplasm]

18. H2O transport via diffusion (extracellular to periplasm)
   H2O [extracellular space] <-> H2O [periplasm]
   Genes: none (spontaneous)

19. H2s transport via diffusion (extracellular to periplasm)
   Hydrogen sulfide [extracellular space] <-> Hydrogen sulfide [periplasm]

20. L-histidine transport via diffusion (extracellular to periplasm)
   L-Histidine [extracellular space] <-> L-Histidine [periplasm]

21. L-leucine transport via diffusion (extracellular to periplasm)
   L-Leucine [extracellular space] <-> L-Leucine [periplasm]

22. L-lysine transport via diffusion (extracellular to periplasm)
   L-Lysine [extracellular space] <-> L-Lysine [periplasm]

23. Manganese (Mn+2) transport via diffusion (extracellular to periplasm)
   Mn2+ [extracellular space] <-> Mn2+ [periplasm]

24. Nitrious oxide transport via diffusion (extracellular to periplasm)
   Nitrous oxide [extracellular space] <-> Nitrous oxide [periplasm]

25. Ammonia transport via diffusion (extracellular to periplasm)
   Ammonium [extracellular space] <-> Ammonium [periplasm]
   Genes: none (spontaneous)

26. Nitrate transport via diffusion (extracellular to periplasm)
   Nitrate [extracellular space] <-> Nitrate [periplasm]

27. L-proline transport via diffusion (extracellular to periplasm)
   L-Proline [extracellular space] <-> L-Proline [periplasm]

28. L-serine transport via diffusion (extracellular to periplasm)
   L-Serine [extracellular space] <-> L-Serine [periplasm]

29. D-tartrate transport via diffusion (extracellular to periplasm)
   D-tartrate [extracellular space] <-> D-tartrate [periplasm]

30. Urea transport via diffusion (extracellular to periplasm)
   Urea [extracellular space] <-> Urea [periplasm]

Subsystem: Transport, Outer Membrane Porin